# Galactose metabolism - Nocardiopsis exhalans
KEGG pathway nex00052
Organism: Nocardiopsis exhalans (Prokaryotes > Bacteria > Actinomycetota > Nocardiopsis)
Projected from a reference pathway through KEGG orthologs, so not all of it need apply to this organism.
Class: Metabolism > Carbohydrate metabolism

Galactose degradation, Leloir pathway, galactose => alpha-D-glucose-1P (module M00632, complete in this genome)
1) D-Galactose <=> alpha-D-Galactose (R10619, EC 5.1.3.3). Catalysed by aldose 1-epimerase: NE857_11355.
2) alpha-D-Galactose => alpha-D-Galactose 1-phosphate. ATP + alpha-D-Galactose <=> ADP + alpha-D-Galactose 1-phosphate (R01092, EC 2.7.1.6). Catalysed by galactokinase: galK (NE857_04060), NE857_29260.
3) alpha-D-Galactose 1-phosphate + UDP-glucose <=> UDP-alpha-D-galactose + D-Glucose 1-phosphate. UDP-glucose + alpha-D-Galactose 1-phosphate <=> D-Glucose 1-phosphate + UDP-alpha-D-galactose (R00955, EC 2.7.7.12). Catalysed by UDPglucose--hexose-1-phosphate uridylyltransferase: galT (NE857_04070).
4) UDP-alpha-D-galactose <=> UDP-glucose. UDP-glucose <=> UDP-alpha-D-galactose (R00291, EC 5.1.3.2). Catalysed by UDP-glucose 4-epimerase: galE (NE857_04065), galE (NE857_29525), NE857_31850.

Further reactions
- D-Tagatose 6-phosphate <=> D-Tagatose 1,6-bisphosphate. D-Tagatose 6-phosphate + ATP <=> D-Tagatose 1,6-bisphosphate + ADP (R03236, EC 2.7.1.11). Catalysed by ATP-dependent phosphofructokinase / diphosphate-dependent phosphofructokinase: NE857_23495.
- D-Galactose <=> D-Tagatose (R13545, EC 5.3.1.4). Catalysed by L-arabinose isomerase: NE857_15005.
- alpha-D-Glucose <=> alpha-D-Glucose 6-phosphate. ATP + alpha-D-Glucose <=> ADP + alpha-D-Glucose 6-phosphate (R01786, EC 2.7.1.2). Catalysed by glucokinase: NE857_05425, NE857_23540.
- Galactan => D-Galactose. Galactan + H2O <=> D-Galactose + Galactan (R01105, EC 3.2.1.23). Catalysed by beta-galactosidase: NE857_13565, NE857_14680, NE857_32390.
- alpha-D-Galactosyl-(1->3)-1D-myo-inositol <=> D-Galactose + myo-Inositol. alpha-D-Galactosyl-(1->3)-1D-myo-inositol + H2O <=> myo-Inositol + D-Galactose (R01194, EC 3.2.1.22). Catalysed by alpha-galactosidase: NE857_04080.
- Raffinose => Sucrose. Raffinose + H2O <=> D-Galactose + Sucrose (R01103, EC 3.2.1.22). Catalysed by alpha-galactosidase: NE857_04080.
- Sucrose => D-Glucose + D-Fructose. Sucrose + H2O <=> D-Fructose + D-Glucose (R00801, EC 3.2.1.10, 3.2.1.20). Catalysed by oligo-1,6-glucosidase: NE857_20935; alpha-glucosidase: NE857_10555, NE857_15700, NE857_19395, NE857_25300.
- Melibiose => D-Galactose + D-Glucose. Melibiose + H2O <=> D-Galactose + D-Glucose (R01101, EC 3.2.1.22). Catalysed by alpha-galactosidase: NE857_04080.
- Stachyose => D-Galactose + Raffinose. Stachyose + H2O <=> Raffinose + D-Galactose (R03634, EC 3.2.1.22). Catalysed by alpha-galactosidase: NE857_04080.
- D-Gal alpha 1->6D-Gal alpha 1->6D-Glucose => Melibiose + D-Galactose. D-Gal alpha 1->6D-Gal alpha 1->6D-Glucose + H2O <=> D-Galactose + Melibiose (R05549, EC 3.2.1.22). Catalysed by alpha-galactosidase: NE857_04080.
- D-Glucose 1-phosphate <=> UDP-glucose. UTP + D-Glucose 1-phosphate <=> Diphosphate + UDP-glucose (R00289, EC 2.7.7.9). Catalysed by UTP--glucose-1-phosphate uridylyltransferase: galU (NE857_30065).
- 3-beta-D-Galactosyl-sn-glycerol <=> Glycerol + D-Galactose. 3-beta-D-Galactosyl-sn-glycerol + H2O <=> D-Galactose + Glycerol (R01104, EC 3.2.1.22). Catalysed by alpha-galactosidase: NE857_04080.
- Epimelibiose <=> D-Mannose + D-Galactose. Epimelibiose + H2O <=> D-Mannose + D-Galactose (R01329, EC 3.2.1.22). Catalysed by alpha-galactosidase: NE857_04080.
- Melibiitol <=> D-Sorbitol + D-Galactose. Melibiitol + H2O <=> D-Sorbitol + D-Galactose (R02926, EC 3.2.1.22). Catalysed by alpha-galactosidase: NE857_04080.

Modules complete in this genome
- Galactose degradation, Leloir pathway, galactose => alpha-D-glucose-1P (M00632)
- UDP-Gal biosynthesis, Gal => UDP-Gal (M00554)
